Organism: Bifidobacterium cebidarum. Proteins placed by automatic annotation (unreviewed entries).

Sub-pathway: L-histidine from 5-phospho-alpha-D-ribose 1-diphosphate
Step 1 of 9: ATP phosphoribosyltransferase (EC 2.4.2.17). Genes: hisG (F7D08_0996, A0A6I1G9N1)
  1-(5-phospho-beta-D-ribosyl)-ATP + diphosphate = 5-phospho-alpha-D-ribose 1-diphosphate + ATP [RHEA:18473]
Step 2 of 9: phosphoribosyl-ATP diphosphatase (EC 3.6.1.31). Genes: hisE (F7D08_0995, A0A6I1G965)
  1-(5-phospho-beta-D-ribosyl)-ATP + H2O = 1-(5-phospho-beta-D-ribosyl)-5'-AMP + diphosphate + H(+) [RHEA:22828]
Step 3 of 9: phosphoribosyl-AMP cyclohydrolase (EC 3.5.4.19); phosphoribosyl-ATP diphosphatase (EC 3.6.1.31). Genes: hisI (F7D08_0982, A0A6I1GNW5)
  1-(5-phospho-beta-D-ribosyl)-5'-AMP + H2O = 1-(5-phospho-beta-D-ribosyl)-5-[(5-phospho-beta-D-ribosylamino)methylideneamino]imidazole-4-carboxamide [RHEA:20049]
  1-(5-phospho-beta-D-ribosyl)-ATP + H2O = 1-(5-phospho-beta-D-ribosyl)-5'-AMP + diphosphate + H(+) [RHEA:22828]
Step 4 of 9: 1-(5-phosphoribosyl)-5-[(5-phosphoribosylamino)methylideneamino]imidazole-4-carboxamide isomerase (EC 5.3.1.16). Genes: hisA (F7D08_1842, A0A6I1GDN7)
  1-(5-phospho-beta-D-ribosyl)-5-[(5-phospho-beta-D-ribosylamino)methylideneamino]imidazole-4-carboxamide = 5-[(5-phospho-1-deoxy-D-ribulos-1-ylimino)methylamino]-1-(5-phospho-beta-D-ribosyl)imidazole-4-carboxamide [RHEA:15469]
Step 5 of 9: imidazole glycerol-phosphate synthase (EC 4.3.2.10). Genes: hisF (F7D08_0981, A0A6I1G9N2)
  5-[(5-phospho-1-deoxy-D-ribulos-1-ylimino)methylamino]-1-(5-phospho-beta-D-ribosyl)imidazole-4-carboxamide + L-glutamine = D-erythro-1-(imidazol-4-yl)glycerol 3-phosphate + 5-amino-1-(5-phospho-beta-D-ribosyl)imidazole-4-carboxamide + L-glutamate + H(+) [RHEA:24793]
Step 5 of 9: imidazole glycerol-phosphate synthase (EC 4.3.2.10); glutaminase (EC 3.5.1.2). Genes: hisH (F7D08_1841, A0A6I1GI09)
  5-[(5-phospho-1-deoxy-D-ribulos-1-ylimino)methylamino]-1-(5-phospho-beta-D-ribosyl)imidazole-4-carboxamide + L-glutamine = D-erythro-1-(imidazol-4-yl)glycerol 3-phosphate + 5-amino-1-(5-phospho-beta-D-ribosyl)imidazole-4-carboxamide + L-glutamate + H(+) [RHEA:24793]
  L-glutamine + H2O = L-glutamate + NH4(+) [RHEA:15889]
Step 6 of 9: imidazoleglycerol-phosphate dehydratase (EC 4.2.1.19). Genes: hisB (F7D08_1839, A0A6I1GCG5)
  D-erythro-1-(imidazol-4-yl)glycerol 3-phosphate = 3-(imidazol-4-yl)-2-oxopropyl phosphate + H2O [RHEA:11040]
Step 7 of 9: histidinol-phosphate transaminase (EC 2.6.1.9). Genes: hisC (F7D08_1838, A0A6I1G797)
  L-histidinol phosphate + 2-oxoglutarate = 3-(imidazol-4-yl)-2-oxopropyl phosphate + L-glutamate [RHEA:23744]
Step 9 of 9: histidinol dehydrogenase (EC 1.1.1.23). Genes: hisD (F7D08_1837, A0A6I1G740)
  L-histidinol + 2 NAD(+) + H2O = L-histidine + 2 NADH + 3 H(+) [RHEA:20641]

Pathway: L-histidine biosynthesis (amino-acid biosynthesis) in Bifidobacterium cebidarum.
